A KEGG organism pathway
Organism: Nitrosopumilus maritimus (Prokaryotes > Archaea > Nitrososphaerota > Nitrosopumilus)
The steps and any description are KEGG's general ones. This genome's genes are matched to them by orthology.

Reactions
* trans-Cinnamate => cis-3-(3-Carboxyethenyl)-3,5-cyclohexadiene-1,2-diol. trans-Cinnamate + Oxygen + NADH + H+ <=> cis-3-(3-Carboxyethenyl)-3,5-cyclohexadiene-1,2-diol + NAD+ (R06783, EC 1.14.12.19). Catalysed by 3-phenylpropionate/trans-cinnamate dioxygenase ferredoxin component: Nmar_0308.
* 4-Hydroxy-2-oxopentanoate => Acetaldehyde. Acetaldehyde + Pyruvate <=> 4-Hydroxy-2-oxopentanoate (R00750, EC 4.1.3.39). Catalysed by 4-hydroxy 2-oxovalerate aldolase: Nmar_0140.
* Phenylpropanoate => cis-3-(Carboxy-ethyl)-3,5-cyclo-hexadiene-1,2-diol. Phenylpropanoate + Oxygen + NADH + H+ <=> cis-3-(Carboxy-ethyl)-3,5-cyclo-hexadiene-1,2-diol + NAD+ (R06782, EC 1.14.12.19). Catalysed by 3-phenylpropionate/trans-cinnamate dioxygenase ferredoxin component: Nmar_0308.
* Phenylpyruvate <=> L-Phenylalanine. L-Phenylalanine + 2-Oxoglutarate <=> Phenylpyruvate + L-Glutamate (R00694, EC 2.6.1.1, 2.6.1.9). Catalysed by aspartate aminotransferase: Nmar_0546, Nmar_0865; histidinol-phosphate aminotransferase: Nmar_1557.

This pathway is Phenylalanine metabolism - Nitrosopumilus maritimus.
KEGG pathway nmr00360
Class: Metabolism > Amino acid metabolism
